Pathway: Valine, leucine and isoleucine biosynthesis - Xenorhabdus nematophila ATCC 19061
KEGG pathway xne00290
Organism: Xenorhabdus nematophila ATCC 19061 (Prokaryotes > Bacteria > Enterobacteria > Xenorhabdus)
Genes are placed on KEGG's reference pathway by orthology. The organism may not use every step.
Class: Metabolism > Amino acid metabolism

[Valine/isoleucine biosynthesis, pyruvate => valine / 2-oxobutanoate => isoleucine (module M00019, complete in this genome)]
1. Pyruvate => (S)-2-Acetolactate. (S)-2-Acetolactate + CO2 <=> 2 Pyruvate (R00226, EC 2.2.1.6). Catalysed by acetolactate synthase I/II/III large subunit: XNC1_0368, ilvI (XNC1_1045), XNC1_3581; acetolactate synthase I/III small subunit: ilvH (XNC1_1046); acetolactate synthase II small subunit: ilvM (XNC1_0369).
2. (S)-2-Acetolactate <=> 3-Hydroxy-3-methyl-2-oxobutanoic acid (R05071, EC 1.1.1.86). Catalysed by ketol-acid reductoisomerase: ilvC (XNC1_0376).
3. 3-Hydroxy-3-methyl-2-oxobutanoic acid <=> (R)-2,3-Dihydroxy-3-methylbutanoate. (R)-2,3-Dihydroxy-3-methylbutanoate + NADP+ <=> 3-Hydroxy-3-methyl-2-oxobutanoic acid + NADPH + H+ (R04440, EC 1.1.1.86). Catalysed by ketol-acid reductoisomerase: ilvC.
  Alternative to steps 2-3: (S)-2-Acetolactate => (R)-2,3-Dihydroxy-3-methylbutanoate. (R)-2,3-Dihydroxy-3-methylbutanoate + NADP+ <=> (S)-2-Acetolactate + NADPH + H+ (R04439, EC 1.1.1.86). Catalysed by ketol-acid reductoisomerase: ilvC.
4. (R)-2,3-Dihydroxy-3-methylbutanoate => 3-Methyl-2-oxobutanoic acid. (R)-2,3-Dihydroxy-3-methylbutanoate <=> 3-Methyl-2-oxobutanoic acid + H2O (R04441, EC 4.2.1.9). Catalysed by dihydroxy-acid dehydratase: ilvD (XNC1_0371).
5. 3-Methyl-2-oxobutanoic acid => L-Valine. L-Valine + 2-Oxoglutarate <=> 3-Methyl-2-oxobutanoic acid + L-Glutamate (R01214, EC 2.6.1.42). Catalysed by branched-chain amino acid aminotransferase: ilvE (XNC1_0370).
6. New starting compound: 2-Oxobutanoate => (S)-2-Aceto-2-hydroxybutanoate. Pyruvate + 2-Oxobutanoate <=> (S)-2-Aceto-2-hydroxybutanoate + CO2 (R08648, EC 2.2.1.6). Catalysed by acetolactate synthase I/II/III large subunit: XNC1_0368, ilvI, XNC1_3581; acetolactate synthase I/III small subunit: ilvH; acetolactate synthase II small subunit: ilvM.
7. (S)-2-Aceto-2-hydroxybutanoate <=> (R)-3-Hydroxy-3-methyl-2-oxopentanoate (R05069, EC 1.1.1.86). Catalysed by ketol-acid reductoisomerase: ilvC.
8. (R)-3-Hydroxy-3-methyl-2-oxopentanoate <=> (R)-2,3-Dihydroxy-3-methylpentanoate. (R)-2,3-Dihydroxy-3-methylpentanoate + NADP+ <=> (R)-3-Hydroxy-3-methyl-2-oxopentanoate + NADPH + H+ (R05068, EC 1.1.1.86). Catalysed by ketol-acid reductoisomerase: ilvC.
9. (R)-2,3-Dihydroxy-3-methylpentanoate => (S)-3-Methyl-2-oxopentanoic acid. (R)-2,3-Dihydroxy-3-methylpentanoate <=> (S)-3-Methyl-2-oxopentanoic acid + H2O (R05070, EC 4.2.1.9). Catalysed by dihydroxy-acid dehydratase: ilvD.
10. (S)-3-Methyl-2-oxopentanoic acid => L-Isoleucine. L-Isoleucine + 2-Oxoglutarate <=> (S)-3-Methyl-2-oxopentanoic acid + L-Glutamate (R02199, EC 2.6.1.42). Catalysed by branched-chain amino acid aminotransferase: ilvE.

[Leucine biosynthesis, 2-oxoisovalerate => 2-oxoisocaproate (module M00432, complete in this genome)]
1. 3-Methyl-2-oxobutanoic acid + Acetyl-CoA => alpha-Isopropylmalate. alpha-Isopropylmalate + CoA <=> Acetyl-CoA + 3-Methyl-2-oxobutanoic acid + H2O (R01213, EC 2.3.3.13). Catalysed by 2-isopropylmalate synthase: leuA (XNC1_1041).
2. alpha-Isopropylmalate <=> (2R,3S)-3-Isopropylmalate. alpha-Isopropylmalate <=> 2-Isopropylmaleate + H2O (R03968, EC 4.2.1.33). Catalysed by 3-isopropylmalate/(R)-2-methylmalate dehydratase large subunit: leuC (XNC1_3115); 3-isopropylmalate/(R)-2-methylmalate dehydratase small subunit: XNC1_3114. Then: (2R,3S)-3-Isopropylmalate <=> 2-Isopropylmaleate + H2O (R04001, EC 4.2.1.33). Catalysed by 3-isopropylmalate/(R)-2-methylmalate dehydratase large subunit: leuC; 3-isopropylmalate/(R)-2-methylmalate dehydratase small subunit: XNC1_3114.
3. (2R,3S)-3-Isopropylmalate => 4-Methyl-2-oxopentanoate. (2R,3S)-3-Isopropylmalate + NAD+ <=> (2S)-2-Isopropyl-3-oxosuccinate + NADH + H+ (R04426, EC 1.1.1.85). Catalysed by 3-isopropylmalate dehydrogenase: leuB (XNC1_1040). Then: 4-Methyl-2-oxopentanoate + CO2 <=> (2S)-2-Isopropyl-3-oxosuccinate (R01652). Non-enzymatic.

[Isoleucine biosynthesis, pyruvate => 2-oxobutanoate (module M00535, partly present)]
1. Pyruvate => (R)-2-Methylmalate. Reaction R07399. No gene is listed for this step.
2. (R)-2-Methylmalate => 2-Methylmaleate. (R)-2-Methylmalate <=> 2-Methylmaleate + H2O (R03896, EC 4.2.1.35). Catalysed by 3-isopropylmalate/(R)-2-methylmalate dehydratase large subunit: leuC; 3-isopropylmalate/(R)-2-methylmalate dehydratase small subunit: XNC1_3114.
3. 2-Methylmaleate => D-erythro-3-Methylmalate. 2-Methylmaleate + H2O <=> D-erythro-3-Methylmalate (R03898, EC 4.2.1.35). Catalysed by 3-isopropylmalate/(R)-2-methylmalate dehydratase large subunit: leuC; 3-isopropylmalate/(R)-2-methylmalate dehydratase small subunit: XNC1_3114.
4. D-erythro-3-Methylmalate => 2-Oxobutanoate. 2-Oxobutanoate + CO2 + NADH + H+ <=> D-erythro-3-Methylmalate + NAD+ (R00994, EC 1.1.1.85). Catalysed by 3-isopropylmalate dehydrogenase: leuB.

[Further reactions]
  L-Threonine => 2-Oxobutanoate. L-Threonine <=> 2-Oxobutanoate + Ammonia (R00996, EC 4.3.1.19). Catalysed by threonine dehydratase: ilvA (XNC1_0372).
  3-Methyl-2-oxobutanoic acid <=> L-Valine. L-Valine + Pyruvate <=> 3-Methyl-2-oxobutanoic acid + L-Alanine (R01215, EC 2.6.1.66). Catalysed by valine--pyruvate aminotransferase: avtA (XNC1_4500); alanine-synthesizing transaminase: yfbQ (XNC1_2807).
  L-Leucine <=> 4-Methyl-2-oxopentanoate. L-Leucine + 2-Oxoglutarate <=> 4-Methyl-2-oxopentanoate + L-Glutamate (R01090, EC 2.6.1.42). Catalysed by branched-chain amino acid aminotransferase: ilvE.

[Modules complete in this genome]
  Valine/isoleucine biosynthesis, pyruvate => valine / 2-oxobutanoate => isoleucine (M00019)
  Isoleucine biosynthesis, threonine => 2-oxobutanoate => isoleucine (M00570)
  Leucine biosynthesis, 2-oxoisovalerate => 2-oxoisocaproate (M00432)
